Organism: Solanum tuberosum
Source: PotatoCyc table of 20230103 (computationally predicted pathway/genome database)

Steps:
1. (3S)-2,3-epoxy-2,3-dihydrosqualene => lupeol (EC 5.4.99.41)
   enzyme: lupeol synthase, encoded by Soltu.DM.07G013460

Genes (1): Soltu.DM.07G013460

The pathway described above is: lupeol biosynthesis

Identifier: PWY-112
Pathway class: Triterpenoid Biosynthesis
Evidence in the reference record: experimental
References: PMID 10930257, 9883589

Summary (from the reference record of this pathway):
General Information: Thousands of nonsteroidal triterpenes have been identified and, in spite of their elusive functions, the ubiquity of these compounds among higher plants implies that they are essential. Lupeol is a pentacyclic triterpene present in plants but not fungi and animals. Lupeol displays anti-inflammatory properties when administered to rats, yet, unlike other non-steroidal anti-inflammatory drugs, had no antinociceptive, anti-pyretic and ulcerogenic actions [PMID 11378285]. Lupeol was also reported to be involved in apoptosis [PMID 14719056]. Key Notes on the Enzymes: Lupeol is synthesized by oxidosqualene cyclases from oxidosqualene. These enzymes catalyze the cyclization, rearrangement and deprotonation of oxidosqualene to simultaneously form a variety of triterpene compounds in varying amounts. The first lupeol synthase identified from Arabidopsis thaliana was thus shown to catalyze the formation of -not only- lupeol but lupan-3β,20-diol, β-amyrin, germanicol, taraxasterol and Ψ-taraxasterol [PMID 10930257].
